Organism: Trichophyton soudanense CBS 452.61. Proteins placed by automatic annotation (unreviewed entries).

Sub-pathway: (S)-dihydroorotate from bicarbonate
Step 2 of 3: aspartate carbamoyltransferase (EC 2.1.3.2); carbamoyl-phosphate synthase (glutamine-hydrolyzing) (EC 6.3.5.5); carbamoyl-phosphate synthase (ammonia) (EC 6.3.4.16); glutaminase (EC 3.5.1.2). Genes: H105_08876 (A0A022XDU6)
  carbamoyl phosphate + L-aspartate = N-carbamoyl-L-aspartate + phosphate + H(+) [RHEA:20013]
  hydrogencarbonate + L-glutamine + 2 ATP + H2O = carbamoyl phosphate + L-glutamate + 2 ADP + phosphate + 2 H(+) [RHEA:18633]
  hydrogencarbonate + NH4(+) + 2 ATP = carbamoyl phosphate + 2 ADP + phosphate + 2 H(+) [RHEA:18029]
  L-glutamine + H2O = L-glutamate + NH4(+) [RHEA:15889]

Sub-pathway: orotate from (S)-dihydroorotate (quinone route)
Step 1 of 1: dihydroorotate dehydrogenase (quinone) (EC 1.3.5.2). Genes: H105_03553 (A0A022XVR6)
  (S)-dihydroorotate + a quinone = orotate + a quinol [RHEA:30187]

Sub-pathway: UMP from orotate
Step 1 of 2: orotate phosphoribosyltransferase (EC 2.4.2.10). Genes: H105_03447 (A0A022XX14)
  orotidine 5'-phosphate + diphosphate = orotate + 5-phospho-alpha-D-ribose 1-diphosphate [RHEA:10380]
Step 2 of 2: orotidine-5'-phosphate decarboxylase (EC 4.1.1.23). Genes: H105_05694 (A0A022XP96)
  orotidine 5'-phosphate + H(+) = UMP + CO2 [RHEA:11596]

Not placed at a step:
Other members. Genes: H105_03295 (A0A022XWR1)

Pathway: UMP biosynthesis via de novo pathway (pyrimidine metabolism) in Trichophyton soudanense CBS 452.61.
